Organism: Brassica oleracea
Source: MapMan bin assignment (PLAZA 5.0)

Genes assigned to this bin (6):
BolC2t11542H, BolC3t15519H, BolC4t23887H, BolC4t27224H, BolC7t44267H, BolC9t53316H

MapMan bin: Protein biosynthesis > ribosome biogenesis > large ribosomal subunit (LSU) > LSU proteome > component RPP2
Identifier: 17.1.2.1.47
Parent bin: Protein biosynthesis > ribosome biogenesis > large ribosomal subunit (LSU) > LSU proteome
